# Lus10002381.g targets (part 1 of 3)

Organism: Linum usitatissimum
Source: PlantRegMap
Method: promoter scan with the factor's binding motif, no further support

Genes with the motif in their promoter (5312):
Lus10000027.g, Lus10000114.g, Lus10000134.g, Lus10000146.g, Lus10000154.g, Lus10000163.g, Lus10000196.g, Lus10000210.g, Lus10000231.g, Lus10000254.g, Lus10000265.g, Lus10000270.g, Lus10000287.g, Lus10000292.g, Lus10000293.g, Lus10000317.g, Lus10000319.g, Lus10000327.g, Lus10000333.g, Lus10000339.g, Lus10000341.g, Lus10000342.g, Lus10000356.g, Lus10000366.g, Lus10000370.g,
Lus10000377.g, Lus10000382.g, Lus10000402.g, Lus10000405.g, Lus10000411.g, Lus10000416.g, Lus10000417.g, Lus10000426.g, Lus10000441.g, Lus10000443.g, Lus10000469.g, Lus10000473.g, Lus10000477.g, Lus10000499.g, Lus10000506.g, Lus10000507.g, Lus10000519.g, Lus10000520.g, Lus10000528.g, Lus10000533.g, Lus10000536.g, Lus10000537.g, Lus10000544.g, Lus10000547.g, Lus10000571.g,
Lus10000572.g, Lus10000582.g, Lus10000587.g, Lus10000601.g, Lus10000606.g, Lus10000619.g, Lus10000628.g, Lus10000637.g, Lus10000638.g, Lus10000640.g, Lus10000656.g, Lus10000658.g, Lus10000661.g, Lus10000663.g, Lus10000672.g, Lus10000679.g, Lus10000682.g, Lus10000684.g, Lus10000685.g, Lus10000700.g, Lus10000701.g, Lus10000702.g, Lus10000718.g, Lus10000728.g, Lus10000738.g,
Lus10000746.g, Lus10000758.g, Lus10000759.g, Lus10000766.g, Lus10000783.g, Lus10000786.g, Lus10000787.g, Lus10000791.g, Lus10000803.g, Lus10000816.g, Lus10000826.g, Lus10000829.g, Lus10000833.g, Lus10000834.g, Lus10000838.g, Lus10000871.g, Lus10000875.g, Lus10000876.g, Lus10000896.g, Lus10000910.g, Lus10000920.g, Lus10000921.g, Lus10000925.g, Lus10000941.g, Lus10000953.g,
Lus10000959.g, Lus10000971.g, Lus10001000.g, Lus10001005.g, Lus10001026.g, Lus10001043.g, Lus10001055.g, Lus10001080.g, Lus10001087.g, Lus10001108.g, Lus10001109.g, Lus10001118.g, Lus10001135.g, Lus10001142.g, Lus10001145.g, Lus10001154.g, Lus10001155.g, Lus10001161.g, Lus10001198.g, Lus10001203.g, Lus10001204.g, Lus10001205.g, Lus10001216.g, Lus10001232.g, Lus10001235.g,
Lus10001238.g, Lus10001244.g, Lus10001261.g, Lus10001262.g, Lus10001269.g, Lus10001279.g, Lus10001285.g, Lus10001312.g, Lus10001322.g, Lus10001324.g, Lus10001329.g, Lus10001363.g, Lus10001367.g, Lus10001368.g, Lus10001370.g, Lus10001386.g, Lus10001401.g, Lus10001406.g, Lus10001416.g, Lus10001417.g, Lus10001428.g, Lus10001437.g, Lus10001461.g, Lus10001465.g, Lus10001506.g,
Lus10001515.g, Lus10001516.g, Lus10001527.g, Lus10001532.g, Lus10001544.g, Lus10001545.g, Lus10001549.g, Lus10001567.g, Lus10001583.g, Lus10001584.g, Lus10001605.g, Lus10001609.g, Lus10001619.g, Lus10001623.g, Lus10001624.g, Lus10001631.g, Lus10001632.g, Lus10001635.g, Lus10001638.g, Lus10001651.g, Lus10001654.g, Lus10001656.g, Lus10001663.g, Lus10001678.g, Lus10001682.g,
Lus10001695.g, Lus10001709.g, Lus10001714.g, Lus10001729.g, Lus10001732.g, Lus10001734.g, Lus10001754.g, Lus10001755.g, Lus10001757.g, Lus10001776.g, Lus10001780.g, Lus10001786.g, Lus10001789.g, Lus10001791.g, Lus10001813.g, Lus10001817.g, Lus10001834.g, Lus10001835.g, Lus10001836.g, Lus10001837.g, Lus10001841.g, Lus10001852.g, Lus10001857.g, Lus10001859.g, Lus10001864.g,
Lus10001868.g, Lus10001877.g, Lus10001901.g, Lus10001912.g, Lus10001916.g, Lus10001918.g, Lus10001927.g, Lus10001934.g, Lus10001937.g, Lus10001941.g, Lus10001945.g, Lus10001948.g, Lus10001959.g, Lus10001961.g, Lus10001973.g, Lus10001975.g, Lus10001977.g, Lus10001992.g, Lus10001994.g, Lus10002006.g, Lus10002011.g, Lus10002014.g, Lus10002022.g, Lus10002032.g, Lus10002036.g,
Lus10002043.g, Lus10002058.g, Lus10002067.g, Lus10002074.g, Lus10002090.g, Lus10002091.g, Lus10002110.g, Lus10002113.g, Lus10002122.g, Lus10002133.g, Lus10002134.g, Lus10002140.g, Lus10002142.g, Lus10002145.g, Lus10002148.g, Lus10002153.g, Lus10002160.g, Lus10002166.g, Lus10002171.g, Lus10002182.g, Lus10002188.g, Lus10002193.g, Lus10002198.g, Lus10002199.g, Lus10002200.g,
Lus10002205.g, Lus10002207.g, Lus10002209.g, Lus10002210.g, Lus10002228.g, Lus10002239.g, Lus10002257.g, Lus10002260.g, Lus10002261.g, Lus10002263.g, Lus10002264.g, Lus10002266.g, Lus10002273.g, Lus10002274.g, Lus10002280.g, Lus10002291.g, Lus10002305.g, Lus10002327.g, Lus10002332.g, Lus10002334.g, Lus10002347.g, Lus10002353.g, Lus10002373.g, Lus10002382.g, Lus10002387.g,
Lus10002394.g, Lus10002395.g, Lus10002399.g, Lus10002403.g, Lus10002405.g, Lus10002411.g, Lus10002414.g, Lus10002423.g, Lus10002429.g, Lus10002440.g, Lus10002446.g, Lus10002452.g, Lus10002454.g, Lus10002462.g, Lus10002463.g, Lus10002465.g, Lus10002481.g, Lus10002489.g, Lus10002493.g, Lus10002494.g, Lus10002498.g, Lus10002501.g, Lus10002509.g, Lus10002515.g, Lus10002521.g,
Lus10002534.g, Lus10002538.g, Lus10002541.g, Lus10002543.g, Lus10002556.g, Lus10002575.g, Lus10002585.g, Lus10002599.g, Lus10002601.g, Lus10002604.g, Lus10002624.g, Lus10002633.g, Lus10002640.g, Lus10002641.g, Lus10002663.g, Lus10002669.g, Lus10002672.g, Lus10002690.g, Lus10002694.g, Lus10002697.g, Lus10002700.g, Lus10002711.g, Lus10002725.g, Lus10002734.g, Lus10002740.g,
Lus10002745.g, Lus10002799.g, Lus10002803.g, Lus10002827.g, Lus10002841.g, Lus10002845.g, Lus10002849.g, Lus10002865.g, Lus10002873.g, Lus10002874.g, Lus10002876.g, Lus10002886.g, Lus10002892.g, Lus10002896.g, Lus10002913.g, Lus10002916.g, Lus10002918.g, Lus10002968.g, Lus10002974.g, Lus10003000.g, Lus10003001.g, Lus10003015.g, Lus10003016.g, Lus10003025.g, Lus10003028.g,
Lus10003036.g, Lus10003037.g, Lus10003042.g, Lus10003066.g, Lus10003083.g, Lus10003100.g, Lus10003108.g, Lus10003113.g, Lus10003130.g, Lus10003137.g, Lus10003144.g, Lus10003145.g, Lus10003146.g, Lus10003148.g, Lus10003173.g, Lus10003181.g, Lus10003182.g, Lus10003190.g, Lus10003197.g, Lus10003215.g, Lus10003228.g, Lus10003239.g, Lus10003241.g, Lus10003246.g, Lus10003258.g,
Lus10003260.g, Lus10003261.g, Lus10003284.g, Lus10003288.g, Lus10003290.g, Lus10003295.g, Lus10003308.g, Lus10003311.g, Lus10003313.g, Lus10003319.g, Lus10003335.g, Lus10003362.g, Lus10003371.g, Lus10003375.g, Lus10003378.g, Lus10003384.g, Lus10003386.g, Lus10003391.g, Lus10003392.g, Lus10003394.g, Lus10003401.g, Lus10003406.g, Lus10003422.g, Lus10003437.g, Lus10003451.g,
Lus10003458.g, Lus10003464.g, Lus10003472.g, Lus10003482.g, Lus10003490.g, Lus10003497.g, Lus10003498.g, Lus10003523.g, Lus10003529.g, Lus10003533.g, Lus10003553.g, Lus10003554.g, Lus10003555.g, Lus10003568.g, Lus10003598.g, Lus10003603.g, Lus10003615.g, Lus10003619.g, Lus10003620.g, Lus10003622.g, Lus10003624.g, Lus10003632.g, Lus10003650.g, Lus10003652.g, Lus10003659.g,
Lus10003668.g, Lus10003687.g, Lus10003699.g, Lus10003706.g, Lus10003707.g, Lus10003710.g, Lus10003742.g, Lus10003763.g, Lus10003769.g, Lus10003773.g, Lus10003782.g, Lus10003804.g, Lus10003818.g, Lus10003820.g, Lus10003822.g, Lus10003824.g, Lus10003827.g, Lus10003829.g, Lus10003833.g, Lus10003836.g, Lus10003848.g, Lus10003866.g, Lus10003870.g, Lus10003879.g, Lus10003894.g,
Lus10003904.g, Lus10003911.g, Lus10003937.g, Lus10003938.g, Lus10003949.g, Lus10003955.g, Lus10003968.g, Lus10003971.g, Lus10003974.g, Lus10004017.g, Lus10004022.g, Lus10004025.g, Lus10004026.g, Lus10004032.g, Lus10004043.g, Lus10004056.g, Lus10004073.g, Lus10004081.g, Lus10004083.g, Lus10004087.g, Lus10004100.g, Lus10004108.g, Lus10004118.g, Lus10004119.g, Lus10004131.g,
Lus10004133.g, Lus10004145.g, Lus10004153.g, Lus10004158.g, Lus10004167.g, Lus10004191.g, Lus10004207.g, Lus10004212.g, Lus10004215.g, Lus10004216.g, Lus10004218.g, Lus10004227.g, Lus10004229.g, Lus10004230.g, Lus10004233.g, Lus10004234.g, Lus10004248.g, Lus10004250.g, Lus10004257.g, Lus10004259.g, Lus10004263.g, Lus10004286.g, Lus10004301.g, Lus10004309.g, Lus10004327.g,
Lus10004334.g, Lus10004340.g, Lus10004349.g, Lus10004350.g, Lus10004353.g, Lus10004361.g, Lus10004362.g, Lus10004364.g, Lus10004366.g, Lus10004367.g, Lus10004378.g, Lus10004386.g, Lus10004403.g, Lus10004410.g, Lus10004411.g, Lus10004416.g, Lus10004428.g, Lus10004431.g, Lus10004442.g, Lus10004444.g, Lus10004445.g, Lus10004449.g, Lus10004452.g, Lus10004455.g, Lus10004460.g,
Lus10004469.g, Lus10004488.g, Lus10004520.g, Lus10004522.g, Lus10004539.g, Lus10004543.g, Lus10004551.g, Lus10004554.g, Lus10004556.g, Lus10004563.g, Lus10004564.g, Lus10004569.g, Lus10004584.g, Lus10004595.g, Lus10004604.g, Lus10004607.g, Lus10004629.g, Lus10004645.g, Lus10004652.g, Lus10004657.g, Lus10004670.g, Lus10004671.g, Lus10004676.g, Lus10004698.g, Lus10004720.g,
Lus10004729.g, Lus10004755.g, Lus10004765.g, Lus10004766.g, Lus10004772.g, Lus10004779.g, Lus10004786.g, Lus10004788.g, Lus10004790.g, Lus10004791.g, Lus10004804.g, Lus10004806.g, Lus10004818.g, Lus10004824.g, Lus10004826.g, Lus10004835.g, Lus10004846.g, Lus10004868.g, Lus10004872.g, Lus10004876.g, Lus10004885.g, Lus10004891.g, Lus10004892.g, Lus10004893.g, Lus10004895.g,
Lus10004913.g, Lus10004916.g, Lus10004917.g, Lus10004938.g, Lus10004944.g, Lus10004959.g, Lus10004988.g, Lus10005001.g, Lus10005022.g, Lus10005026.g, Lus10005027.g, Lus10005071.g, Lus10005078.g, Lus10005079.g, Lus10005080.g, Lus10005090.g, Lus10005112.g, Lus10005116.g, Lus10005122.g, Lus10005123.g, Lus10005124.g, Lus10005154.g, Lus10005162.g, Lus10005167.g, Lus10005171.g,
Lus10005181.g, Lus10005200.g, Lus10005204.g, Lus10005216.g, Lus10005217.g, Lus10005224.g, Lus10005240.g, Lus10005246.g, Lus10005250.g, Lus10005254.g, Lus10005255.g, Lus10005258.g, Lus10005264.g, Lus10005274.g, Lus10005286.g, Lus10005288.g, Lus10005302.g, Lus10005319.g, Lus10005325.g, Lus10005339.g, Lus10005344.g, Lus10005359.g, Lus10005365.g, Lus10005373.g, Lus10005375.g,
Lus10005378.g, Lus10005381.g, Lus10005385.g, Lus10005387.g, Lus10005405.g, Lus10005407.g, Lus10005423.g, Lus10005424.g, Lus10005425.g, Lus10005441.g, Lus10005442.g, Lus10005480.g, Lus10005490.g, Lus10005492.g, Lus10005499.g, Lus10005500.g, Lus10005515.g, Lus10005518.g, Lus10005527.g, Lus10005541.g, Lus10005559.g, Lus10005579.g, Lus10005581.g, Lus10005582.g, Lus10005593.g,
Lus10005617.g, Lus10005623.g, Lus10005630.g, Lus10005644.g, Lus10005649.g, Lus10005650.g, Lus10005663.g, Lus10005677.g, Lus10005697.g, Lus10005698.g, Lus10005702.g, Lus10005707.g, Lus10005708.g, Lus10005710.g, Lus10005726.g, Lus10005731.g, Lus10005733.g, Lus10005736.g, Lus10005747.g, Lus10005754.g, Lus10005760.g, Lus10005774.g, Lus10005784.g, Lus10005790.g, Lus10005801.g,
Lus10005805.g, Lus10005823.g, Lus10005824.g, Lus10005831.g, Lus10005834.g, Lus10005839.g, Lus10005865.g, Lus10005866.g, Lus10005884.g, Lus10005894.g, Lus10005895.g, Lus10005912.g, Lus10005919.g, Lus10005924.g, Lus10005933.g, Lus10005937.g, Lus10005945.g, Lus10005946.g, Lus10005948.g, Lus10005967.g, Lus10005970.g, Lus10005987.g, Lus10005990.g, Lus10006000.g, Lus10006009.g,
Lus10006029.g, Lus10006043.g, Lus10006044.g, Lus10006054.g, Lus10006061.g, Lus10006062.g, Lus10006067.g, Lus10006095.g, Lus10006107.g, Lus10006110.g, Lus10006124.g, Lus10006126.g, Lus10006133.g, Lus10006135.g, Lus10006137.g, Lus10006153.g, Lus10006193.g, Lus10006200.g, Lus10006203.g, Lus10006204.g, Lus10006208.g, Lus10006212.g, Lus10006213.g, Lus10006218.g, Lus10006222.g,
Lus10006237.g, Lus10006245.g, Lus10006291.g, Lus10006297.g, Lus10006318.g, Lus10006321.g, Lus10006322.g, Lus10006332.g, Lus10006340.g, Lus10006346.g, Lus10006350.g, Lus10006361.g, Lus10006363.g, Lus10006366.g, Lus10006369.g, Lus10006374.g, Lus10006390.g, Lus10006396.g, Lus10006398.g, Lus10006407.g, Lus10006432.g, Lus10006434.g, Lus10006435.g, Lus10006436.g, Lus10006438.g,
Lus10006449.g, Lus10006452.g, Lus10006454.g, Lus10006456.g, Lus10006459.g, Lus10006495.g, Lus10006499.g, Lus10006514.g, Lus10006516.g, Lus10006517.g, Lus10006522.g, Lus10006546.g, Lus10006564.g, Lus10006566.g, Lus10006582.g, Lus10006588.g, Lus10006591.g, Lus10006604.g, Lus10006618.g, Lus10006631.g, Lus10006645.g, Lus10006646.g, Lus10006650.g, Lus10006652.g, Lus10006660.g,
Lus10006671.g, Lus10006676.g, Lus10006677.g, Lus10006679.g, Lus10006685.g, Lus10006689.g, Lus10006691.g, Lus10006702.g, Lus10006704.g, Lus10006712.g, Lus10006713.g, Lus10006716.g, Lus10006722.g, Lus10006726.g, Lus10006737.g, Lus10006738.g, Lus10006740.g, Lus10006741.g, Lus10006744.g, Lus10006749.g, Lus10006754.g, Lus10006758.g, Lus10006770.g, Lus10006771.g, Lus10006773.g,
Lus10006794.g, Lus10006810.g, Lus10006817.g, Lus10006842.g, Lus10006843.g, Lus10006880.g, Lus10006885.g, Lus10006898.g, Lus10006918.g, Lus10006926.g, Lus10006931.g, Lus10006932.g, Lus10006935.g, Lus10006945.g, Lus10006967.g, Lus10006975.g, Lus10006987.g, Lus10006991.g, Lus10006997.g, Lus10007002.g, Lus10007009.g, Lus10007010.g, Lus10007018.g, Lus10007021.g, Lus10007056.g,
Lus10007062.g, Lus10007092.g, Lus10007100.g, Lus10007105.g, Lus10007111.g, Lus10007112.g, Lus10007121.g, Lus10007126.g, Lus10007132.g, Lus10007137.g, Lus10007138.g, Lus10007140.g, Lus10007144.g, Lus10007146.g, Lus10007147.g, Lus10007152.g, Lus10007182.g, Lus10007189.g, Lus10007198.g, Lus10007200.g, Lus10007217.g, Lus10007231.g, Lus10007237.g, Lus10007241.g, Lus10007247.g,
Lus10007248.g, Lus10007273.g, Lus10007274.g, Lus10007289.g, Lus10007291.g, Lus10007299.g, Lus10007302.g, Lus10007306.g, Lus10007311.g, Lus10007312.g, Lus10007338.g, Lus10007342.g, Lus10007347.g, Lus10007364.g, Lus10007370.g, Lus10007377.g, Lus10007388.g, Lus10007390.g, Lus10007397.g, Lus10007410.g, Lus10007419.g, Lus10007429.g, Lus10007438.g, Lus10007447.g, Lus10007459.g,
Lus10007489.g, Lus10007493.g, Lus10007512.g, Lus10007516.g, Lus10007517.g, Lus10007525.g, Lus10007538.g, Lus10007563.g, Lus10007567.g, Lus10007579.g, Lus10007581.g, Lus10007592.g, Lus10007593.g, Lus10007600.g, Lus10007601.g, Lus10007640.g, Lus10007642.g, Lus10007644.g, Lus10007650.g, Lus10007663.g, Lus10007671.g, Lus10007678.g, Lus10007700.g, Lus10007706.g, Lus10007709.g,
Lus10007715.g, Lus10007722.g, Lus10007731.g, Lus10007736.g, Lus10007741.g, Lus10007743.g, Lus10007749.g, Lus10007760.g, Lus10007777.g, Lus10007792.g, Lus10007799.g, Lus10007833.g, Lus10007840.g, Lus10007844.g, Lus10007845.g, Lus10007851.g, Lus10007852.g, Lus10007854.g, Lus10007864.g, Lus10007865.g, Lus10007888.g, Lus10007894.g, Lus10007895.g, Lus10007899.g, Lus10007917.g,
Lus10007919.g, Lus10007932.g, Lus10007937.g, Lus10007952.g, Lus10007965.g, Lus10007967.g, Lus10007969.g, Lus10007975.g, Lus10007981.g, Lus10007991.g, Lus10007994.g, Lus10007998.g, Lus10007999.g, Lus10008001.g, Lus10008002.g, Lus10008007.g, Lus10008008.g, Lus10008015.g, Lus10008016.g, Lus10008018.g, Lus10008019.g, Lus10008024.g, Lus10008028.g, Lus10008034.g, Lus10008035.g,
Lus10008038.g, Lus10008040.g, Lus10008046.g, Lus10008048.g, Lus10008052.g, Lus10008057.g, Lus10008061.g, Lus10008063.g, Lus10008064.g, Lus10008068.g, Lus10008070.g, Lus10008104.g, Lus10008126.g, Lus10008129.g, Lus10008130.g, Lus10008138.g, Lus10008148.g, Lus10008149.g, Lus10008167.g, Lus10008199.g, Lus10008214.g, Lus10008215.g, Lus10008237.g, Lus10008251.g, Lus10008264.g,
Lus10008274.g, Lus10008283.g, Lus10008286.g, Lus10008293.g, Lus10008303.g, Lus10008308.g, Lus10008310.g, Lus10008311.g, Lus10008313.g, Lus10008321.g, Lus10008348.g, Lus10008351.g, Lus10008353.g, Lus10008355.g, Lus10008356.g, Lus10008377.g, Lus10008385.g, Lus10008387.g, Lus10008390.g, Lus10008396.g, Lus10008412.g, Lus10008417.g, Lus10008430.g, Lus10008442.g, Lus10008446.g,
Lus10008447.g, Lus10008466.g, Lus10008476.g, Lus10008482.g, Lus10008542.g, Lus10008552.g, Lus10008555.g, Lus10008579.g, Lus10008595.g, Lus10008616.g, Lus10008623.g, Lus10008635.g, Lus10008641.g, Lus10008646.g, Lus10008651.g, Lus10008660.g, Lus10008685.g, Lus10008686.g, Lus10008699.g, Lus10008735.g, Lus10008748.g, Lus10008753.g, Lus10008776.g, Lus10008781.g, Lus10008803.g,
Lus10008823.g, Lus10008825.g, Lus10008836.g, Lus10008837.g, Lus10008838.g, Lus10008839.g, Lus10008842.g, Lus10008847.g, Lus10008848.g, Lus10008852.g, Lus10008867.g, Lus10008868.g, Lus10008870.g, Lus10008873.g, Lus10008882.g, Lus10008904.g, Lus10008906.g, Lus10008909.g, Lus10008917.g, Lus10008918.g, Lus10008920.g, Lus10008925.g, Lus10008942.g, Lus10008954.g, Lus10008955.g,
Lus10008964.g, Lus10008967.g, Lus10008988.g, Lus10009011.g, Lus10009018.g, Lus10009026.g, Lus10009036.g, Lus10009040.g, Lus10009053.g, Lus10009061.g, Lus10009063.g, Lus10009064.g, Lus10009069.g, Lus10009075.g, Lus10009089.g, Lus10009095.g, Lus10009101.g, Lus10009107.g, Lus10009122.g, Lus10009123.g, Lus10009126.g, Lus10009132.g, Lus10009134.g, Lus10009140.g, Lus10009169.g,
Lus10009170.g, Lus10009183.g, Lus10009184.g, Lus10009186.g, Lus10009190.g, Lus10009202.g, Lus10009210.g, Lus10009238.g, Lus10009275.g, Lus10009278.g, Lus10009285.g, Lus10009288.g, Lus10009300.g, Lus10009311.g, Lus10009323.g, Lus10009342.g, Lus10009353.g, Lus10009368.g, Lus10009376.g, Lus10009381.g, Lus10009383.g, Lus10009387.g, Lus10009388.g, Lus10009400.g, Lus10009404.g,
Lus10009411.g, Lus10009427.g, Lus10009434.g, Lus10009437.g, Lus10009450.g, Lus10009458.g, Lus10009464.g, Lus10009474.g, Lus10009497.g, Lus10009537.g, Lus10009549.g, Lus10009570.g, Lus10009572.g, Lus10009580.g, Lus10009599.g, Lus10009614.g, Lus10009617.g, Lus10009621.g, Lus10009641.g, Lus10009644.g, Lus10009664.g, Lus10009668.g, Lus10009673.g, Lus10009677.g, Lus10009678.g,
Lus10009683.g, Lus10009719.g, Lus10009723.g, Lus10009724.g, Lus10009726.g, Lus10009740.g, Lus10009755.g, Lus10009762.g, Lus10009767.g, Lus10009770.g, Lus10009773.g, Lus10009779.g, Lus10009780.g, Lus10009786.g, Lus10009790.g, Lus10009795.g, Lus10009801.g, Lus10009810.g, Lus10009812.g, Lus10009834.g, Lus10009835.g, Lus10009836.g, Lus10009837.g, Lus10009839.g, Lus10009851.g,
Lus10009860.g, Lus10009870.g, Lus10009879.g, Lus10009886.g, Lus10009891.g, Lus10009892.g, Lus10009919.g, Lus10009934.g, Lus10009946.g, Lus10009960.g, Lus10009963.g, Lus10009978.g, Lus10009979.g, Lus10009984.g, Lus10009996.g, Lus10010002.g, Lus10010012.g, Lus10010019.g, Lus10010024.g, Lus10010047.g, Lus10010061.g, Lus10010068.g, Lus10010070.g, Lus10010074.g, Lus10010077.g,
Lus10010079.g, Lus10010096.g, Lus10010102.g, Lus10010110.g, Lus10010121.g, Lus10010131.g, Lus10010137.g, Lus10010138.g, Lus10010141.g, Lus10010156.g, Lus10010210.g, Lus10010220.g, Lus10010229.g, Lus10010243.g, Lus10010251.g, Lus10010252.g, Lus10010269.g, Lus10010272.g, Lus10010281.g, Lus10010283.g, Lus10010292.g, Lus10010295.g, Lus10010299.g, Lus10010301.g, Lus10010302.g,
Lus10010312.g, Lus10010315.g, Lus10010331.g, Lus10010333.g, Lus10010335.g, Lus10010346.g, Lus10010347.g, Lus10010349.g, Lus10010370.g, Lus10010384.g, Lus10010401.g, Lus10010416.g, Lus10010424.g, Lus10010442.g, Lus10010443.g, Lus10010446.g, Lus10010448.g, Lus10010450.g, Lus10010455.g, Lus10010471.g, Lus10010475.g, Lus10010492.g, Lus10010499.g, Lus10010508.g, Lus10010513.g,
Lus10010517.g, Lus10010520.g, Lus10010521.g, Lus10010526.g, Lus10010544.g, Lus10010562.g, Lus10010564.g, Lus10010568.g, Lus10010582.g, Lus10010585.g, Lus10010590.g, Lus10010636.g, Lus10010637.g, Lus10010638.g, Lus10010642.g, Lus10010645.g, Lus10010658.g, Lus10010671.g, Lus10010682.g, Lus10010684.g, Lus10010694.g, Lus10010696.g, Lus10010703.g, Lus10010704.g, Lus10010707.g,
Lus10010720.g, Lus10010727.g, Lus10010731.g, Lus10010750.g, Lus10010757.g, Lus10010780.g, Lus10010781.g, Lus10010782.g, Lus10010796.g, Lus10010798.g, Lus10010806.g, Lus10010808.g, Lus10010811.g, Lus10010812.g, Lus10010818.g, Lus10010823.g, Lus10010831.g, Lus10010844.g, Lus10010848.g, Lus10010852.g, Lus10010884.g, Lus10010894.g, Lus10010906.g, Lus10010907.g, Lus10010915.g,
Lus10010919.g, Lus10010922.g, Lus10010927.g, Lus10010928.g, Lus10010930.g, Lus10010942.g, Lus10010951.g, Lus10010961.g, Lus10010966.g, Lus10010969.g, Lus10010985.g, Lus10010986.g, Lus10010988.g, Lus10010997.g, Lus10011004.g, Lus10011008.g, Lus10011010.g, Lus10011046.g, Lus10011057.g, Lus10011075.g, Lus10011077.g, Lus10011092.g, Lus10011104.g, Lus10011106.g, Lus10011124.g,
Lus10011125.g, Lus10011134.g, Lus10011143.g, Lus10011153.g, Lus10011154.g, Lus10011155.g, Lus10011156.g, Lus10011159.g, Lus10011176.g, Lus10011224.g, Lus10011225.g, Lus10011227.g, Lus10011238.g, Lus10011240.g, Lus10011248.g, Lus10011249.g, Lus10011259.g, Lus10011260.g, Lus10011270.g, Lus10011285.g, Lus10011287.g, Lus10011310.g, Lus10011315.g, Lus10011316.g, Lus10011320.g,
Lus10011321.g, Lus10011322.g, Lus10011337.g, Lus10011352.g, Lus10011362.g, Lus10011364.g, Lus10011368.g, Lus10011373.g, Lus10011379.g, Lus10011388.g, Lus10011398.g, Lus10011401.g, Lus10011403.g, Lus10011412.g, Lus10011434.g, Lus10011445.g, Lus10011448.g, Lus10011457.g, Lus10011466.g, Lus10011479.g, Lus10011481.g, Lus10011484.g, Lus10011490.g, Lus10011491.g, Lus10011500.g,
Lus10011507.g, Lus10011512.g, Lus10011520.g, Lus10011522.g, Lus10011525.g, Lus10011526.g, Lus10011533.g, Lus10011542.g, Lus10011545.g, Lus10011547.g, Lus10011550.g, Lus10011554.g, Lus10011560.g, Lus10011601.g, Lus10011612.g, Lus10011616.g, Lus10011622.g, Lus10011625.g, Lus10011637.g, Lus10011643.g, Lus10011648.g, Lus10011649.g, Lus10011655.g, Lus10011676.g, Lus10011680.g,
Lus10011685.g, Lus10011690.g, Lus10011694.g, Lus10011699.g, Lus10011706.g, Lus10011718.g, Lus10011722.g, Lus10011723.g, Lus10011734.g, Lus10011737.g, Lus10011748.g, Lus10011749.g, Lus10011750.g, Lus10011758.g, Lus10011759.g, Lus10011762.g, Lus10011771.g, Lus10011772.g, Lus10011777.g, Lus10011778.g, Lus10011797.g, Lus10011808.g, Lus10011809.g, Lus10011811.g, Lus10011835.g,
Lus10011846.g, Lus10011851.g, Lus10011858.g, Lus10011865.g, Lus10011891.g, Lus10011899.g, Lus10011905.g, Lus10011910.g, Lus10011919.g, Lus10011920.g, Lus10011923.g, Lus10011924.g, Lus10011942.g, Lus10011949.g, Lus10011957.g, Lus10012014.g, Lus10012023.g, Lus10012033.g, Lus10012050.g, Lus10012052.g, Lus10012072.g, Lus10012073.g, Lus10012080.g, Lus10012082.g, Lus10012089.g,
Lus10012094.g, Lus10012095.g, Lus10012114.g, Lus10012120.g, Lus10012122.g, Lus10012129.g, Lus10012130.g, Lus10012151.g, Lus10012164.g, Lus10012181.g, Lus10012189.g, Lus10012207.g, Lus10012208.g, Lus10012237.g, Lus10012239.g, Lus10012248.g, Lus10012250.g, Lus10012252.g, Lus10012278.g, Lus10012280.g, Lus10012286.g, Lus10012290.g, Lus10012291.g, Lus10012293.g, Lus10012294.g,
Lus10012298.g, Lus10012300.g, Lus10012301.g, Lus10012302.g, Lus10012306.g, Lus10012316.g, Lus10012317.g, Lus10012321.g, Lus10012323.g, Lus10012329.g, Lus10012341.g, Lus10012346.g, Lus10012348.g, Lus10012359.g, Lus10012360.g, Lus10012375.g, Lus10012381.g, Lus10012403.g, Lus10012417.g, Lus10012421.g, Lus10012432.g, Lus10012439.g, Lus10012440.g, Lus10012443.g, Lus10012451.g,
Lus10012455.g, Lus10012471.g, Lus10012476.g, Lus10012478.g, Lus10012535.g, Lus10012545.g, Lus10012546.g, Lus10012550.g, Lus10012555.g, Lus10012556.g, Lus10012561.g, Lus10012572.g, Lus10012594.g, Lus10012598.g, Lus10012610.g, Lus10012616.g, Lus10012619.g, Lus10012663.g, Lus10012675.g, Lus10012686.g, Lus10012709.g, Lus10012718.g, Lus10012719.g, Lus10012724.g, Lus10012725.g,
Lus10012739.g, Lus10012754.g, Lus10012756.g, Lus10012769.g, Lus10012775.g, Lus10012782.g, Lus10012796.g, Lus10012801.g, Lus10012804.g, Lus10012805.g, Lus10012812.g, Lus10012834.g, Lus10012842.g, Lus10012851.g, Lus10012864.g, Lus10012869.g, Lus10012870.g, Lus10012877.g, Lus10012886.g, Lus10012887.g, Lus10012889.g, Lus10012919.g, Lus10012921.g, Lus10012922.g, Lus10012923.g,
Lus10012928.g, Lus10012929.g, Lus10012935.g, Lus10012951.g, Lus10012973.g, Lus10012976.g, Lus10012979.g, Lus10012981.g, Lus10012989.g, Lus10013011.g, Lus10013022.g, Lus10013039.g, Lus10013048.g, Lus10013049.g, Lus10013069.g, Lus10013072.g, Lus10013079.g, Lus10013084.g, Lus10013099.g, Lus10013137.g, Lus10013138.g, Lus10013141.g, Lus10013149.g, Lus10013166.g, Lus10013171.g,
Lus10013173.g, Lus10013176.g, Lus10013177.g, Lus10013188.g, Lus10013198.g, Lus10013200.g, Lus10013210.g, Lus10013211.g, Lus10013215.g, Lus10013219.g, Lus10013220.g, Lus10013224.g, Lus10013240.g, Lus10013244.g, Lus10013271.g, Lus10013284.g, Lus10013286.g, Lus10013296.g, Lus10013311.g, Lus10013316.g, Lus10013322.g, Lus10013325.g, Lus10013337.g, Lus10013348.g, Lus10013357.g,
Lus10013365.g, Lus10013374.g, Lus10013375.g, Lus10013380.g, Lus10013384.g, Lus10013392.g, Lus10013410.g, Lus10013412.g, Lus10013420.g, Lus10013431.g, Lus10013441.g, Lus10013444.g, Lus10013459.g, Lus10013465.g, Lus10013468.g, Lus10013470.g, Lus10013483.g, Lus10013497.g, Lus10013499.g, Lus10013503.g, Lus10013522.g, Lus10013526.g, Lus10013529.g, Lus10013531.g, Lus10013532.g,
Lus10013567.g, Lus10013578.g, Lus10013604.g, Lus10013608.g, Lus10013609.g, Lus10013614.g, Lus10013629.g, Lus10013634.g, Lus10013656.g, Lus10013662.g, Lus10013665.g, Lus10013668.g, Lus10013672.g, Lus10013673.g, Lus10013681.g, Lus10013684.g, Lus10013694.g, Lus10013711.g, Lus10013713.g, Lus10013716.g, Lus10013733.g, Lus10013734.g, Lus10013737.g, Lus10013741.g, Lus10013744.g,
Lus10013745.g, Lus10013749.g, Lus10013754.g, Lus10013755.g, Lus10013769.g, Lus10013772.g, Lus10013783.g, Lus10013792.g, Lus10013795.g, Lus10013799.g, Lus10013804.g, Lus10013808.g, Lus10013813.g, Lus10013820.g, Lus10013821.g, Lus10013823.g, Lus10013826.g, Lus10013829.g, Lus10013840.g, Lus10013866.g, Lus10013867.g, Lus10013881.g, Lus10013886.g, Lus10013892.g, Lus10013896.g,
Lus10013897.g, Lus10013899.g, Lus10013917.g, Lus10013940.g, Lus10013941.g, Lus10013942.g, Lus10013952.g, Lus10013967.g, Lus10013976.g, Lus10013987.g, Lus10013990.g, Lus10013991.g, Lus10013998.g, Lus10014019.g, Lus10014027.g, Lus10014040.g, Lus10014055.g, Lus10014075.g, Lus10014076.g, Lus10014082.g, Lus10014095.g, Lus10014113.g, Lus10014114.g, Lus10014125.g, Lus10014126.g,
Lus10014129.g, Lus10014144.g, Lus10014157.g, Lus10014166.g, Lus10014171.g, Lus10014174.g, Lus10014199.g, Lus10014205.g, Lus10014223.g, Lus10014237.g, Lus10014246.g, Lus10014252.g, Lus10014254.g, Lus10014262.g, Lus10014269.g, Lus10014283.g, Lus10014287.g, Lus10014296.g, Lus10014326.g, Lus10014328.g, Lus10014334.g, Lus10014353.g, Lus10014359.g, Lus10014364.g, Lus10014365.g,
Lus10014373.g, Lus10014374.g, Lus10014392.g, Lus10014405.g, Lus10014412.g, Lus10014417.g, Lus10014419.g, Lus10014423.g, Lus10014428.g, Lus10014429.g, Lus10014445.g, Lus10014447.g, Lus10014459.g, Lus10014460.g, Lus10014461.g, Lus10014465.g, Lus10014472.g, Lus10014498.g, Lus10014499.g, Lus10014504.g, Lus10014526.g, Lus10014537.g, Lus10014540.g, Lus10014544.g, Lus10014557.g,
Lus10014568.g, Lus10014571.g, Lus10014576.g, Lus10014579.g, Lus10014580.g, Lus10014581.g, Lus10014590.g, Lus10014592.g, Lus10014597.g, Lus10014599.g, Lus10014601.g, Lus10014631.g, Lus10014652.g, Lus10014657.g, Lus10014672.g, Lus10014712.g, Lus10014732.g, Lus10014734.g, Lus10014753.g, Lus10014758.g, Lus10014764.g, Lus10014771.g, Lus10014778.g, Lus10014779.g, Lus10014781.g,
Lus10014782.g, Lus10014801.g, Lus10014811.g, Lus10014830.g, Lus10014836.g, Lus10014839.g, Lus10014849.g, Lus10014870.g, Lus10014878.g, Lus10014889.g, Lus10014890.g, Lus10014892.g, Lus10014893.g, Lus10014910.g, Lus10014917.g, Lus10014919.g, Lus10014936.g, Lus10014961.g, Lus10014998.g, Lus10015000.g, Lus10015004.g, Lus10015017.g, Lus10015019.g, Lus10015028.g, Lus10015030.g
